Organism: Leeuwenhoekiella aequorea. Proteins placed by automatic annotation (unreviewed entries).

Sub-pathway: L-cysteine from L-serine
Step 2 of 2: cysteine synthase (EC 2.5.1.47). Genes: DSM00_1112 (A0A4Q0PAL0)
  O-acetyl-L-serine + hydrogen sulfide = L-cysteine + acetate [RHEA:14829]

Not placed at a step:
Other members. Genes: DSM00_1111 (A0A4Q0P9W6)

Pathway: L-cysteine biosynthesis (amino-acid biosynthesis) in Leeuwenhoekiella aequorea.
